L-phenylalanine degradation in Pulveribacter suum

Class: Amino-acid degradation. Proteins placed by automatic annotation (unreviewed entries).

Sub-pathway: acetoacetate and fumarate from L-phenylalanine
Step 1 of 6: phenylalanine 4-monooxygenase (EC 1.14.16.1). Genes: C7H73_15300 (A0A2P1NPG6)
  (6R)-L-erythro-5,6,7,8-tetrahydrobiopterin + L-phenylalanine + O2 = (4aS,6R)-4a-hydroxy-L-erythro-5,6,7,8-tetrahydrobiopterin + L-tyrosine [RHEA:20273]
